Organism: Streptomyces colonosanans. Proteins placed by automatic annotation (unreviewed entries).

Sub-pathway: D-glyceraldehyde 3-phosphate and beta-D-fructose 6-phosphate from D-ribose 5-phosphate and D-xylulose 5-phosphate (non-oxidative stage)
Step 2 of 3: transaldolase (EC 2.2.1.2). Genes: tal (BIV24_20980, A0A1S2P614)
  D-sedoheptulose 7-phosphate + D-glyceraldehyde 3-phosphate = D-erythrose 4-phosphate + beta-D-fructose 6-phosphate [RHEA:17053]

Sub-pathway: D-ribulose 5-phosphate from D-glucose 6-phosphate (oxidative stage)
Step 1 of 3: glucose-6-phosphate dehydrogenase (NADP(+)) (EC 1.1.1.49); glucose-6-phosphate dehydrogenase [NAD(P)(+)] (EC 1.1.1.363). Genes: zwf (BIV24_20975, A0A1S2P691), zwf (BIV24_10025, A0A1S2PM54)
  D-glucose 6-phosphate + NADP(+) = 6-phospho-D-glucono-1,5-lactone + NADPH + H(+) [RHEA:15841]
Step 2 of 3: 6-phosphogluconolactonase (EC 3.1.1.31). Genes: pgl (BIV24_20965, A0A1S2P6S5)
  6-phospho-D-glucono-1,5-lactone + H2O = 6-phospho-D-gluconate + H(+) [RHEA:12556]
Step 3 of 3: phosphogluconate dehydrogenase (NADP(+)-dependent, decarboxylating) (EC 1.1.1.44). Genes: BIV24_12990 (A0A1S2PGC1)
  6-phospho-D-gluconate + NADP(+) = D-ribulose 5-phosphate + CO2 + NADPH [RHEA:10116]

Pathway: pentose phosphate pathway (carbohydrate degradation) in Streptomyces colonosanans.
